AGORA2 Paeniclostridium sordellii W2922: Histidine metabolism
Organism: Paeniclostridium sordellii W2922
5 reactions and 6 genes.
Reactions are grouped by the subsystem they have in other AGORA2 strains.

1. Histidase (HISD), EC 4.3.1.3
   L-histidine → Ammonium + Urocanate  (cytoplasm)
   Genes: Paeniclostridium_sordellii_W2922__.RAST.CDS.1591

2. Urocanase (URCN), EC 4.2.1.49
   Water + Urocanate → 4-Imidazolone-5-propanoate  (cytoplasm)
   Genes: Paeniclostridium_sordellii_W2922__.RAST.CDS.1592

3. Imidazolonepropionase (IZPN), EC 3.5.2.7
   4-Imidazolone-5-propanoate + Water → N-Formimidoyl-L-glutamate + proton  (cytoplasm)
   Genes: Paeniclostridium_sordellii_W2922__.RAST.CDS.1306 or Paeniclostridium_sordellii_W2922__.RAST.CDS.1594

4. histidinol-phosphatase (HISTP), EC 3.1.3.15
   Water + L-Histidinol phosphate → L-Histidinol + hydrogenphosphate  (cytoplasm)
   Genes: Paeniclostridium_sordellii_W2922__.RAST.CDS.1962

5. Imidazole Acetaldeyde Dehydrogenase (IMACTD), EC 1.2.1.3
   Water + imidazole-4-acetaldehyde + Nicotinamide adenine dinucleotide → 2 proton + imidazol-4-ylacetate + Nicotinamide adenine dinucleotide - reduced  (cytoplasm)
   Genes: Paeniclostridium_sordellii_W2922__.RAST.CDS.992

Genes: Paeniclostridium_sordellii_W2922__.RAST.CDS.1591, Paeniclostridium_sordellii_W2922__.RAST.CDS.1962, Paeniclostridium_sordellii_W2922__.RAST.CDS.992, Paeniclostridium_sordellii_W2922__.RAST.CDS.1306, Paeniclostridium_sordellii_W2922__.RAST.CDS.1594, Paeniclostridium_sordellii_W2922__.RAST.CDS.1592